Organism: Spirodela polyrhiza
Source: MapMan bin assignment (MapMan store resource 545)

Genes assigned to this bin (2):
- spipo2g0011200
- spipo9g0005400

MapMan bin: RNA biosynthesis > RNA polymerase III-dependent transcription > TATA-box-binding protein (TBP)
Identifier: 15.4.1
Parent bin: RNA biosynthesis > RNA polymerase III-dependent transcription
